Pathway: O-Antigen nucleotide sugar biosynthesis - Dickeya chrysanthemi
KEGG pathway dze00541
Organism: Dickeya chrysanthemi (Prokaryotes > Bacteria > Enterobacteria > Dickeya)
Derived from the reference map by orthology, which does not show that the pathway is active here.
Only part of this genome's gene assignments is listed here.
Class: Metabolism > Glycan biosynthesis and metabolism

Und-P-alpha-L-Ara4N biosynthesis, UDP-Glc => UDP-L-Ara4FN => Und-P-alpha-L-Ara4N (module M00761, complete in this genome)
Step 1: UDP-glucose => UDP-glucuronate. UDP-glucose + H2O + 2 NAD+ <=> UDP-glucuronate + 2 NADH + 2 H+ (R00286, EC 1.1.1.22). Catalysed by UDPglucose 6-dehydrogenase: Dd1591_2849.
Step 2: UDP-glucuronate => UDP-L-Ara4O. UDP-glucuronate + NAD+ <=> UDP-L-Ara4O + CO2 + NADH + H+ (R07658, EC 1.1.1.305). Catalysed by UDP-4-amino-4-deoxy-L-arabinose formyltransferase / UDP-glucuronic acid dehydrogenase (UDP-4-keto-hexauronic acid decarboxylating): Dd1591_4226.
Step 3: UDP-L-Ara4O => UDP-L-Ara4N. UDP-L-Ara4O + L-Glutamate <=> UDP-L-Ara4N + 2-Oxoglutarate (R07659, EC 2.6.1.87). Catalysed by UDP-4-amino-4-deoxy-L-arabinose-oxoglutarate aminotransferase: Dd1591_4224.
Step 4: UDP-L-Ara4N => UDP-L-Ara4FN. 10-Formyltetrahydrofolate + UDP-L-Ara4N <=> Tetrahydrofolate + UDP-L-Ara4FN (R07660, EC 2.1.2.13). Catalysed by UDP-4-amino-4-deoxy-L-arabinose formyltransferase / UDP-glucuronic acid dehydrogenase (UDP-4-keto-hexauronic acid decarboxylating): Dd1591_4226.
Step 5: UDP-L-Ara4FN => Undecaprenyl phosphate alpha-L-Ara4FN. UDP-L-Ara4FN + di-trans,poly-cis-Undecaprenyl phosphate <=> Undecaprenyl phosphate alpha-L-Ara4FN + UDP (R07661, EC 2.4.2.53). Catalysed by undecaprenyl-phosphate 4-deoxy-4-formamido-L-arabinose transferase: Dd1591_4225.
Step 6: Undecaprenyl phosphate alpha-L-Ara4FN => Undecaprenyl phosphate alpha-L-Ara4N. Undecaprenyl phosphate alpha-L-Ara4FN + H2O <=> Undecaprenyl phosphate alpha-L-Ara4N + Formate (R07662, EC 3.5.1.-). Catalysed by undecaprenyl phosphate-alpha-L-ara4FN deformylase: Dd1591_4227.

dTDP-L-Rha biosynthesis, Glc-1P => dTDP-L-Rha (module M00793, complete in this genome)
Step 1: D-Glucose 1-phosphate => dTDP-glucose. dTTP + D-Glucose 1-phosphate <=> Diphosphate + dTDP-glucose (R02328, EC 2.7.7.24). Catalysed by glucose-1-phosphate thymidylyltransferase: Dd1591_2858.
Step 2: dTDP-glucose => dTDP-4-oxo-6-deoxy-D-glucose. dTDP-glucose <=> dTDP-4-oxo-6-deoxy-D-glucose + H2O (R06513, EC 4.2.1.46). Catalysed by dTDP-glucose 4,6-dehydratase: Dd1591_2859.
Step 3: dTDP-4-oxo-6-deoxy-D-glucose <=> dTDP-4-dehydro-beta-L-rhamnose (R06514, EC 5.1.3.13). Catalysed by dTDP-4-dehydrorhamnose 3,5-epimerase: Dd1591_2857.
Step 4: dTDP-4-dehydro-beta-L-rhamnose => dTDP-L-rhamnose. dTDP-L-rhamnose + NADP+ <=> dTDP-4-dehydro-beta-L-rhamnose + NADPH + H+ (R02777, EC 1.1.1.133). Catalysed by dTDP-4-dehydrorhamnose reductase: Dd1591_2856.

UDP-ManNAcA biosynthesis, UDP-GlcNAc => UDP-ManNAcA (module M01014, complete in this genome)
Step 1: UDP-N-acetyl-alpha-D-glucosamine <=> UDP-N-acetyl-D-mannosamine (R00420, EC 5.1.3.14). Catalysed by UDP-N-acetylglucosamine 2-epimerase (non-hydrolysing): Dd1591_0160.
Step 2: UDP-N-acetyl-D-mannosamine => UDP-N-acetyl-D-mannosaminouronate. UDP-N-acetyl-D-mannosamine + 2 NAD+ + H2O <=> UDP-N-acetyl-D-mannosaminouronate + 2 NADH + 2 H+ (R03317, EC 1.1.1.336). Catalysed by UDP-N-acetyl-D-mannosaminuronic acid dehydrogenase: Dd1591_0161.

Further reactions
- UDP-N-acetyl-alpha-D-glucosamine => UDP-2-acetamido-4-dehydro-2,6-dideoxyglucose. UDP-N-acetyl-alpha-D-glucosamine <=> UDP-2-acetamido-4-dehydro-2,6-dideoxyglucose + H2O (R10266, EC 4.2.1.135). Catalysed by UDP-N-acetylglucosamine 4,6-dehydratase: Dd1591_3389.
- ADP-D-glycero-beta-D-manno-heptose <=> ADP-L-glycero-beta-D-manno-heptose (R05176, EC 5.1.3.20). Catalysed by ADP-L-glycero-D-manno-heptose 6-epimerase: Dd1591_3946.
- D-Arabinose 5-phosphate => 3-Deoxy-D-manno-octulosonate 8-phosphate. 3-Deoxy-D-manno-octulosonate 8-phosphate + Orthophosphate <=> Phosphoenolpyruvate + D-Arabinose 5-phosphate + H2O (R03254, EC 2.5.1.55). Catalysed by 2-dehydro-3-deoxyphosphooctonate aldolase (KDO 8-P synthase): Dd1591_2076.
- dTDP-4-oxo-6-deoxy-D-glucose => dTDP-4-amino-4,6-dideoxy-D-galactose. dTDP-4-amino-4,6-dideoxy-D-galactose + 2-Oxoglutarate <=> dTDP-4-oxo-6-deoxy-D-glucose + L-Glutamate (R04438, EC 2.6.1.59). Catalysed by dTDP-4-amino-4,6-dideoxygalactose transaminase: Dd1591_0163.
- D-Mannose 1-phosphate <=> GDP-mannose. GTP + D-Mannose 1-phosphate <=> Diphosphate + GDP-mannose (R00885, EC 2.7.7.13). Catalysed by mannose-1-phosphate guanylyltransferase: Dd1591_2852.
- D-Glucose 1-phosphate <=> UDP-glucose. UTP + D-Glucose 1-phosphate <=> Diphosphate + UDP-glucose (R00289, EC 2.7.7.9). Catalysed by UTP--glucose-1-phosphate uridylyltransferase: Dd1591_2200, Dd1591_2848.
- N-Acetyl-alpha-D-glucosamine 1-phosphate => UDP-N-acetyl-alpha-D-glucosamine. UTP + N-Acetyl-alpha-D-glucosamine 1-phosphate <=> Diphosphate + UDP-N-acetyl-alpha-D-glucosamine (R00416, EC 2.7.7.23). Catalysed by bifunctional UDP-N-acetylglucosamine pyrophosphorylase / glucosamine-1-phosphate N-acetyltransferase: Dd1591_4197.

Modules complete in this genome
- CMP-KDO biosynthesis, ribulose-5P => CMP-KDO (M00063)
- ADP-LDmanHep biosynthesis, sedoheptulose-7P => ADP-LDmanHep (M00064)
- Und-P-alpha-L-Ara4N biosynthesis, UDP-Glc => UDP-L-Ara4FN => Und-P-alpha-L-Ara4N (M00761)
- dTDP-L-Rha biosynthesis, Glc-1P => dTDP-L-Rha (M00793)
- UDP-QuiNAc biosynthesis, UDP-GlcNAc => UDP-QuiNAc (M01009)
- UDP-ManNAcA biosynthesis, UDP-GlcNAc => UDP-ManNAcA (M01014)
- dTDP-D-Fuc4NAc biosynthesis, Glc-1P => dTDP-D-Fuc4NAc (M01025)
